Histidine biosynthesis in Salinisphaera LB1

Genome GCF_003177035.1 (Gammaproteobacteria); 10 of 11 orthologous groups present.

- PrsA, Phosphoribosylpyrophosphate synthetase (COG0462; EC 2.7.6.1): SALB1_RS01440 (WP_179950700.1, 319 aa)
  D-ribose 5-phosphate + ATP = 5-phospho-alpha-D-ribose 1-diphosphate + AMP + H(+)
- HisG, ATP phosphoribosyltransferase (COG0040; EC 2.4.2.17): SALB1_RS11250 (WP_109995393.1, 212 aa)
  1-(5-phospho-beta-D-ribosyl)-ATP + diphosphate = 5-phospho-alpha-D-ribose 1-diphosphate + ATP
- HisI2, Phosphoribosyl-ATP pyrophosphohydrolase (COG0140; EC 3.6.1.31): SALB1_RS02475 (WP_109992424.1, 118 aa)
  1-(5-phospho-beta-D-ribosyl)-ATP + H2O = 1-(5-phospho-beta-D-ribosyl)-5'-AMP + diphosphate + H(+)
- HisI1, Phosphoribosyl-AMP cyclohydrolase (COG0139; EC 3.5.4.19): SALB1_RS02480 (WP_109995232.1, 135 aa)
  1-(5-phospho-beta-D-ribosyl)-5'-AMP + H2O = 1-(5-phospho-beta-D-ribosyl)-5-[(5-phospho-beta-D-ribosylamino)methylideneamino]imidazole-4-carboxamide
- HisA, Phosphoribosylformimino-5-aminoimidazole carboxamide ribonucleotide (ProFAR) isomerase (COG0106; EC 5.3.1.16): SALB1_RS02520 (WP_109992431.1, 246 aa)
  1-(5-phospho-beta-D-ribosyl)-5-[(5-phospho-beta-D-ribosylamino)methylideneamino]imidazole-4-carboxamide = 5-[(5-phospho-1-deoxy-D-ribulos-1-ylimino)methylamino]-1-(5-phospho-beta-D-ribosyl)imidazole-4-carboxamide
- HisF, Imidazole glycerol-phosphate, synthase subunit (COG0107; EC 4.3.2.10): SALB1_RS02525 (WP_109992432.1, 261 aa)
  5-[(5-phospho-1-deoxy-D-ribulos-1-ylimino)methylamino]-1-(5-phospho-beta-D-ribosyl)imidazole-4-carboxamide + L-glutamine = D-erythro-1-(imidazol-4-yl)glycerol 3-phosphate + 5-amino-1-(5-phospho-beta-D-ribosyl)imidazole-4-carboxamide + L-glutamate + H(+)
- HisH, Imidazole glycerol-phosphate synthase, glutamine amidotransferase subunit (COG0118; EC 4.3.2.10): SALB1_RS02515 (WP_109992430.1, 214 aa)
  5-[(5-phospho-1-deoxy-D-ribulos-1-ylimino)methylamino]-1-(5-phospho-beta-D-ribosyl)imidazole-4-carboxamide + L-glutamine = D-erythro-1-(imidazol-4-yl)glycerol 3-phosphate + 5-amino-1-(5-phospho-beta-D-ribosyl)imidazole-4-carboxamide + L-glutamate + H(+)
- HisB2, Imidazole glycerol-phosphate dehydratase (COG0131; EC 4.2.1.19): SALB1_RS02510 (WP_109992429.1, 197 aa)
  D-erythro-1-(imidazol-4-yl)glycerol 3-phosphate = 3-(imidazol-4-yl)-2-oxopropyl phosphate + H2O
- HisB1/GmhB, Histidinol phosphatase, HAD superfamily (COG0241; EC 3.1.3.15): SALB1_RS06625 (WP_109993148.1, 182 aa)
  L-histidinol phosphate + H2O = L-histidinol + phosphate
- HisD, Histidinol dehydrogenase (COG0141; EC 1.1.1.23): SALB1_RS08075 (WP_109993399.1, 439 aa), SALB1_RS11255 (WP_109993959.1, 434 aa)
  L-histidinol + 2 NAD(+) + H2O = L-histidine + 2 NADH + 3 H(+)
Not found in this genome: HIS2 (COG1387)
